Regulon: LOC107432336 targets
Species: Ziziphus jujuba
Database: PlantRegMap
Product: squamosa promoter-binding-like protein 9
Method: promoter scan with the factor's binding motif, no further support

Genes with the motif in their promoter (307):
LOC107421586, LOC107434449, LOC107409222, LOC107424432, LOC107403388, LOC107407291, LOC107406885, LOC107428507, LOC107408158, LOC107419460, LOC107404857, LOC107428513, LOC107420134, LOC107428044, LOC107415481, LOC107419013, LOC107432233, LOC107432960, LOC107405848, LOC107432264, LOC107435290, LOC107412647, LOC107434362, LOC107432795, LOC107414506,
LOC107425938, LOC107425070, LOC107404406, LOC107424977, LOC107404484, LOC107404499, LOC107414769, LOC107412816, LOC107435538, LOC107410897, LOC107420712, LOC107430728, LOC107408910, LOC107433220, LOC107407352, LOC107435619, LOC107423680, LOC107418973, LOC107421896, LOC107420390, LOC107423194, LOC107406024, LOC107431892, LOC107433334, LOC107430706,
LOC107433182, LOC107413736, LOC107416487, LOC107422135, LOC107408179, LOC107409182, LOC107435487, LOC107418515, LOC107404578, LOC107411739, LOC107423459, LOC107405702, LOC107423955, LOC107435623, LOC107408953, LOC107412350, LOC107428240, LOC107418131, LOC107422050, LOC107428191, LOC107406990, LOC107412262, LOC107422282, LOC107418087, LOC107425004,
LOC107418142, LOC107415945, LOC107413079, LOC107408673, LOC107421347, LOC107408226, LOC107430344, LOC107419336, LOC107431196, LOC107404569, LOC107414465, LOC107410711, LOC107412453, LOC107434134, LOC107417337, LOC107424196, LOC107421483, LOC107407935, LOC107407020, LOC107420384, LOC107407919, LOC107407850, LOC107421416, LOC107421242, LOC107409094,
LOC107405846, LOC107417890, LOC107427598, LOC107430815, LOC107411710, LOC107408970, LOC107416519, LOC107416557, LOC107432430, LOC107422077, LOC107425989, LOC107433327, LOC107427737, LOC107426239, LOC107418276, LOC107404440, LOC107421208, LOC107421414, LOC107405198, LOC107423463, LOC107404307, LOC107422038, LOC107430901, LOC107421744, LOC107412787,
LOC107408241, LOC107420123, LOC107410634, LOC107425261, LOC107434079, LOC107406878, LOC107407311, LOC107433649, LOC107414228, LOC107405376, LOC107415103, LOC107429095, LOC107430009, LOC107419505, LOC107428460, LOC107415805, LOC107419490, LOC107432505, LOC107429589, LOC107430591, LOC107426487, LOC107422029, LOC107407193, LOC107419472, LOC107404146,
LOC107421252, LOC107426275, LOC107418249, LOC107428056, LOC107407246, LOC107424045, LOC107429261, LOC107423412, LOC107430236, LOC107412088, LOC107412103, TRNAG-GCC, LOC107420124, LOC107419387, LOC107431406, LOC107411447, LOC107426916, LOC107416574, LOC107408922, LOC107406981, LOC107427451, LOC107429446, LOC107416283, LOC107416488, LOC107422363,
LOC107407397, LOC107431187, LOC107408396, LOC107405610, LOC107419727, LOC107405072, LOC107433573, LOC107411941, LOC107409940, LOC107405403, LOC107430690, LOC107418242, LOC107418891, LOC107408581, LOC107429958, LOC107422797, LOC107429588, LOC107415788, LOC107408055, LOC107417081, LOC107430120, LOC107420408, LOC107407683, LOC107432062, LOC107430798,
LOC107409480, LOC107412337, LOC107435025, LOC107422283, LOC107431343, LOC107420136, LOC107418461, LOC107404023, LOC107405701, LOC107410870, LOC107426968, LOC107431649, LOC107431755, LOC107433781, LOC107419912, LOC107419960, LOC107434013, LOC107421726, LOC107403950, LOC107421943, LOC107426057, LOC107427676, LOC107416905, LOC107427672, LOC107408372,
LOC107422127, LOC107409020, LOC107419327, LOC107406439, LOC107423061, LOC107403667, LOC107426094, LOC107404932, LOC107425985, LOC107417241, LOC107409171, LOC107414586, LOC107419851, LOC107419891, LOC107407021, LOC107432679, LOC107418151, LOC107407160, LOC107429726, LOC107412691, LOC107430676, LOC107432439, LOC107415345, LOC107406023, LOC107405947,
TRNAM-CAU, LOC107414691, LOC107416116, LOC107408227, LOC107415157, LOC107412281, LOC107428976, LOC107420604, LOC107408479, LOC107407840, LOC107428209, LOC107417594, LOC107424184, LOC107408605, LOC107427670, LOC107414475, LOC107409428, LOC107420274, LOC107421264, LOC107420716, LOC107420662, LOC107429868, LOC107431518, LOC107419402, LOC107431171,
LOC107407887, LOC107428222, LOC107408074, LOC107411270, LOC107408908, LOC107418146, LOC107407917, LOC107413507, LOC107413905, LOC107410120, LOC107412776, LOC107420876, LOC107406600, LOC107408862, LOC107407944, LOC107411484, LOC107424965, LOC107420889, LOC107431036, LOC107419778, LOC107410580, LOC107418149, LOC107411877, LOC107415863, LOC107416556,
LOC107433909, LOC107429879, LOC107414726, LOC107405703, LOC107408880, TRNAN-GUU, LOC107432542
